RrC23106_p1 targets
Raphanus raphanistrum, PlantRegMap

Method: promoter scan with the factor's binding motif, no further support

Genes with the motif in their promoter (870):
RrC19130_p1, RrC11155_p1, RrC6819_p2, RrC9625_p1, RrC420_p3, RrC12579_p1, RrC8160_p1, RrC682_p1, RrC16738_p1, RrC3124_p2, RrC1198_p3, RrC1107_p2, RrC12580_p1, RrC25524_p1, RrC2657_p1, RrC1198_p4, RrC85_p8, RrC1473_p5, RrC22160_p1, RrC38771_p1, RrC6652_p2, RrC2626_p3, RrC3586_p5, RrC18184_p1, RrC6470_p1,
RrC2119_p2, RrC14406_p1, RrC13746_p1, RrC10624_p2, RrC1227_p4, RrC3231_p4, RrC13509_p2, RrC1221_p2, RrC1328_p4, RrC7505_p1, RrC297_p5, RrC3067_p1, RrC13566_p1, RrC5120_p3, RrC2465_p2, RrC98_p6, RrC1377_p5, RrC1472_p2, RrC2993_p2, RrC1034_p9, RrC18375_p1, RrC9405_p1, RrC3152_p2, RrC6894_p1, RrC147_p7,
RrC7571_p2, RrC15039_p1, RrC10014_p1, RrC252_p5, RrC5385_p1, RrC2823_p4, RrC10047_p1, RrC1551_p4, RrC823_p11, RrC3245_p4, RrC2397_p3, RrC20157_p1, RrC8024_p2, RrC11899_p1, RrC18057_p1, RrC541_p6, RrC22568_p1, RrC1913_p3, RrC7928_p2, RrC11419_p1, RrC6068_p1, RrC7577_p4, RrC1520_p4, RrC22675_p2, RrC8216_p2,
RrC8923_p2, RrC22192_p1, RrC8754_p2, RrC25083_p1, RrC16258_p1, RrC120_p7, RrC28_p2, RrC7881_p1, RrC7425_p3, RrC18654_p1, RrC2044_p2, RrC1105_p3, RrC1298_p3, RrC3886_p1, RrC1815_p3, RrC567_p3, RrC7832_p1, RrC1350_p4, RrC382_p6, RrC21688_p1, RrC46825_p1, RrC7292_p1, RrC14273_p1, RrC1353_p1, RrC24029_p1,
RrC14668_p1, RrC25182_p1, RrC11231_p1, RrC7895_p1, RrC4752_p1, RrC98_p7, RrC4272_p2, RrC912_p4, RrC5223_p1, RrC22627_p1, RrC5497_p1, RrC3360_p1, RrC4767_p2, RrC10829_p1, RrC2729_p4, RrC1464_p4, RrC12367_p1, RrC8188_p2, RrC1436_p3, RrC3693_p2, RrC277_p5, RrC7396_p3, RrC18404_p1, RrC1758_p2, RrC14130_p1,
RrC12402_p2, RrC10987_p1, RrC11141_p2, RrC6808_p1, RrC11216_p2, RrC776_p2, RrC5993_p2, RrC525_p4, RrC23401_p1, RrC15123_p1, RrC4218_p1, RrC12789_p1, RrC4435_p1, RrC1630_p2, RrC10019_p1, RrC4447_p1, RrC1496_p1, RrC3344_p1, RrC3395_p1, RrC5212_p2, RrC321_p3, RrC4119_p2, RrC16587_p1, RrC17177_p1, RrC37_p9,
RrC6457_p1, RrC3701_p1, RrC1746_p4, RrC718_p2, RrC638_p2, RrC394_p1, RrC1552_p5, RrC219_p1, RrC3586_p3, RrC231_p10, RrC5831_p1, RrC7100_p1, RrC538_p2, RrC2573_p2, RrC1345_p5, RrC1784_p2, RrC10142_p1, RrC4617_p2, RrC4789_p1, RrC16180_p1, RrC4126_p2, RrC735_p6, RrC7913_p1, RrC6526_p1, RrC2884_p3,
RrC13509_p3, RrC21465_p1, RrC2461_p3, RrC14238_p1, RrC33_p5, RrC2624_p1, RrC1375_p3, RrC1783_p3, RrC4418_p5, RrC3323_p1, RrC4724_p4, RrC19481_p1, RrC3482_p1, RrC100_p7, RrC3920_p4, RrC4244_p2, RrC1519_p6, RrC737_p9, RrC11600_p2, RrC26366_p1, RrC928_p1, RrC11456_p1, RrC4334_p3, RrC5817_p1, RrC3435_p1,
RrC2929_p5, RrC47021_p1, RrC169_p9, RrC3439_p1, RrC7217_p2, RrC12742_p1, RrC1393_p4, RrC540_p2, RrC3407_p2, RrC845_p2, RrC1403_p1, RrC4827_p1, RrC18382_p1, RrC3843_p1, RrC6070_p1, RrC828_p6, RrC1935_p4, RrC1319_p2, RrC1249_p3, RrC304_p4, RrC9716_p1, RrC19971_p1, RrC162_p8, RrC645_p6, RrC5584_p2,
RrC300_p4, RrC8950_p1, RrC6817_p2, RrC22231_p1, RrC1260_p4, RrC80_p13, RrC1924_p1, RrC1063_p2, RrC429_p7, RrC355_p2, RrC25219_p1, RrC9384_p2, RrC3_p2, RrC11363_p1, RrC1311_p3, RrC21730_p1, RrC48_p16, RrC18250_p1, RrC3517_p2, RrC1318_p3, RrC13543_p2, RrC14465_p1, RrC10244_p1, RrC1270_p4, RrC281_p6,
RrC4561_p2, RrC5791_p3, RrC1212_p2, RrC3886_p4, RrC206_p11, RrC7673_p2, RrC867_p6, RrC382_p7, RrC5471_p1, RrC19499_p1, RrC11430_p1, RrC12402_p1, RrC2674_p5, RrC12527_p1, RrC262_p5, RrC21224_p1, RrC23296_p1, RrC7459_p1, RrC32809_p1, RrC19079_p1, RrC2907_p2, RrC3667_p1, RrC10834_p1, RrC992_p2, RrC2717_p1,
RrC2519_p1, RrC256_p2, RrC1396_p1, RrC922_p3, RrC718_p3, RrC4158_p2, RrC1272_p4, RrC726_p5, RrC2544_p1, RrC2039_p2, RrC3438_p4, RrC7750_p2, RrC11413_p1, RrC2847_p1, RrC6245_p2, RrC199_p9, RrC9509_p2, RrC401_p5, RrC5473_p3, RrC11089_p1, RrC44414_p1, RrC2875_p2, RrC1705_p3, RrC3680_p1, RrC4101_p1,
RrC16769_p1, RrC18_p11, RrC3984_p4, RrC18331_p1, RrC9304_p1, RrC2587_p2, RrC5382_p4, RrC2691_p3, RrC3944_p2, RrC15977_p1, RrC472_p3, RrC10480_p1, RrC1015_p1, RrC8524_p2, RrC17776_p1, RrC5275_p2, RrC12232_p1, RrC1200_p4, RrC10881_p1, RrC1143_p4, RrC982_p5, RrC5206_p1, RrC6485_p2, RrC205_p9, RrC4447_p4,
RrC8754_p1, RrC4002_p1, RrC3998_p4, RrC14434_p1, RrC7400_p1, RrC8378_p1, RrC396_p8, RrC14021_p1, RrC1968_p5, RrC365_p13, RrC2397_p5, RrC563_p4, RrC4044_p2, RrC166_p7, RrC7000_p1, RrC2759_p2, RrC1015_p3, RrC572_p2, RrC4790_p2, RrC693_p3, RrC6286_p3, RrC6926_p2, RrC9987_p1, RrC3245_p2, RrC2471_p5,
RrC7450_p1, RrC5897_p1, RrC9550_p1, RrC6673_p1, RrC5757_p1, RrC1084_p4, RrC1743_p3, RrC13484_p1, RrC3323_p2, RrC2853_p1, RrC13154_p2, RrC74_p2, RrC1146_p1, RrC4528_p2, RrC2186_p3, RrC7782_p1, RrC3514_p1, RrC8563_p1, RrC4447_p5, RrC617_p3, RrC1553_p6, RrC206_p6, RrC9710_p2, RrC6166_p1, RrC4617_p3,
RrC7948_p2, RrC7567_p2, RrC397_p10, RrC5552_p2, RrC2727_p2, RrC1484_p1, RrC4131_p3, RrC3703_p3, RrC872_p4, RrC4032_p4, RrC15743_p2, RrC13907_p2, RrC16767_p1, RrC20517_p1, RrC6292_p1, RrC2972_p4, RrC11751_p1, RrC6576_p3, RrC1433_p6, RrC25_p5, RrC2476_p1, RrC20015_p1, RrC4676_p1, RrC31222_p1, RrC292_p7,
RrC370_p2, RrC19095_p1, RrC4223_p2, RrC93_p10, RrC4418_p4, RrC6325_p2, RrC5112_p1, RrC24405_p1, RrC8309_p2, RrC4750_p2, RrC2724_p1, RrC518_p4, RrC973_p6, RrC3695_p3, RrC2209_p1, RrC7036_p1, RrC10746_p3, RrC2743_p4, RrC9045_p1, RrC621_p5, RrC2634_p3, RrC4247_p1, RrC3975_p1, RrC23_p16, RrC19903_p1,
RrC6280_p1, RrC8386_p2, RrC974_p4, RrC2773_p4, RrC4_p6, RrC173_p10, RrC6640_p1, RrC10989_p1, RrC1146_p2, RrC7931_p1, RrC472_p4, RrC30_p9, RrC6769_p1, RrC805_p5, RrC90_p6, RrC574_p4, RrC3280_p2, RrC4695_p1, RrC3068_p2, RrC1078_p7, RrC14638_p1, RrC1957_p3, RrC10059_p3, RrC797_p1, RrC2449_p2,
RrC4634_p1, RrC14705_p2, RrC9314_p2, RrC4786_p2, RrC1089_p3, RrC4283_p4, RrC7384_p1, RrC10657_p1, RrC1133_p2, RrC2193_p3, RrC109_p6, RrC1943_p1, RrC3470_p1, RrC2325_p2, RrC1841_p1, RrC11577_p1, RrC6098_p2, RrC21148_p1, RrC5716_p2, RrC1470_p1, RrC2373_p5, RrC11668_p2, RrC5550_p2, RrC268_p6, RrC41_p1,
RrC13990_p1, RrC5544_p2, RrC27727_p1, RrC429_p3, RrC9608_p1, RrC1082_p2, RrC2700_p1, RrC5065_p2, RrC15111_p2, RrC21660_p1, RrC6128_p2, RrC15084_p1, RrC5212_p1, RrC11795_p1, RrC1008_p5, RrC402_p3, RrC5839_p4, RrC4541_p1, RrC4538_p3, RrC1627_p4, RrC2772_p1, RrC656_p1, RrC346_p3, RrC397_p9, RrC1067_p10,
RrC21553_p1, RrC278_p2, RrC558_p4, RrC3763_p2, RrC20065_p1, RrC2172_p3, RrC2194_p2, RrC21540_p2, RrC5771_p1, RrC1332_p3, RrC845_p1, RrC2544_p3, RrC1243_p4, RrC2354_p1, RrC20409_p1, RrC3896_p2, RrC6356_p2, RrC4499_p2, RrC7228_p2, RrC1090_p1, RrC22983_p1, RrC1956_p1, RrC27687_p1, RrC7686_p2, RrC442_p6,
RrC7465_p2, RrC42105_p1, RrC4032_p1, RrC1658_p1, RrC16929_p2, RrC71_p9, RrC22803_p1, RrC6074_p4, RrC25298_p1, RrC6938_p2, RrC9529_p3, RrC7533_p2, RrC2445_p6, RrC7500_p2, RrC1293_p2, RrC4379_p4, RrC25447_p1, RrC15252_p1, RrC6260_p3, RrC13412_p1, RrC9156_p2, RrC61_p6, RrC18583_p1, RrC14168_p2, RrC5505_p1,
RrC1526_p3, RrC18429_p1, RrC2292_p5, RrC51078_p1, RrC10936_p1, RrC4706_p4, RrC4_p20, RrC1117_p3, RrC588_p3, RrC10943_p1, RrC1001_p1, RrC3242_p2, RrC742_p4, RrC2773_p3, RrC1976_p2, RrC17432_p1, RrC4346_p2, RrC2366_p3, RrC8501_p1, RrC35996_p1, RrC102_p12, RrC7365_p2, RrC436_p7, RrC345_p11, RrC1096_p4,
RrC1231_p4, RrC1915_p5, RrC11024_p2, RrC25_p4, RrC4965_p2, RrC291_p6, RrC8182_p2, RrC15818_p1, RrC1317_p1, RrC46542_p1, RrC4702_p1, RrC1071_p4, RrC4835_p3, RrC867_p2, RrC2532_p4, RrC10922_p1, RrC1874_p3, RrC1267_p8, RrC40266_p1, RrC7326_p1, RrC19427_p1, RrC2540_p1, RrC2638_p1, RrC1183_p3, RrC10882_p3,
RrC18_p10, RrC7818_p1, RrC8224_p1, RrC1701_p2, RrC21279_p1, RrC6318_p3, RrC23610_p1, RrC6141_p1, RrC7831_p1, RrC9152_p2, RrC7631_p1, RrC16091_p2, RrC9267_p2, RrC5_p8, RrC7181_p1, RrC6785_p1, RrC6933_p3, RrC25326_p2, RrC32_p15, RrC4789_p2, RrC2827_p2, RrC291_p7, RrC420_p4, RrC20161_p1, RrC11039_p2,
RrC106_p10, RrC992_p6, RrC33487_p1, RrC1501_p2, RrC32_p16, RrC3500_p3, RrC1588_p6, RrC1727_p1, RrC873_p6, RrC4936_p2, RrC3415_p1, RrC225_p4, RrC394_p8, RrC1777_p2, RrC4262_p1, RrC620_p2, RrC15014_p1, RrC6026_p1, RrC7052_p1, RrC2780_p4, RrC1200_p3, RrC2972_p5, RrC18008_p1, RrC7592_p3, RrC1130_p3,
RrC1056_p5, RrC20702_p1, RrC4143_p1, RrC23069_p1, RrC127_p1, RrC10937_p1, RrC2826_p1, RrC592_p2, RrC867_p9, RrC4231_p1, RrC2393_p5, RrC693_p4, RrC3939_p1, RrC10637_p1, RrC7683_p1, RrC2884_p4, RrC1141_p2, RrC1023_p4, RrC13234_p2, RrC337_p1, RrC2759_p1, RrC10755_p1, RrC13388_p1, RrC4_p11, RrC5047_p2,
RrC4868_p1, RrC6068_p2, RrC11223_p1, RrC83_p4, RrC3245_p3, RrC134_p2, RrC8656_p3, RrC28212_p1, RrC64_p10, RrC4253_p2, RrC9861_p1, RrC3535_p1, RrC14081_p1, RrC6430_p2, RrC16967_p1, RrC6403_p2, RrC5362_p2, RrC3110_p1, RrC3673_p2, RrC1112_p4, RrC513_p4, RrC2724_p2, RrC5178_p4, RrC7647_p1, RrC2306_p2,
RrC1119_p1, RrC7816_p1, RrC1020_p2, RrC944_p8, RrC10654_p2, RrC3882_p3, RrC5998_p1, RrC6423_p2, RrC12979_p2, RrC1277_p1, RrC529_p8, RrC277_p2, RrC16587_p2, RrC17191_p1, RrC82_p13, RrC196_p1, RrC3458_p2, RrC17762_p1, RrC1874_p2, RrC5843_p3, RrC7673_p3, RrC2157_p2, RrC5185_p1, RrC3888_p4, RrC21131_p1,
RrC16192_p1, RrC1089_p4, RrC319_p3, RrC5925_p4, RrC1025_p5, RrC19535_p1, RrC37_p10, RrC3258_p1, RrC20119_p1, RrC3411_p1, RrC10142_p2, RrC5558_p3, RrC14459_p1, RrC5866_p2, RrC620_p5, RrC7198_p1, RrC16_p12, RrC17472_p3, RrC1225_p8, RrC11490_p1, RrC10096_p3, RrC2094_p2, RrC573_p2, RrC1436_p5, RrC1947_p2,
RrC4379_p3, RrC1733_p1, RrC10497_p2, RrC548_p3, RrC6352_p1, RrC3860_p1, RrC3219_p1, RrC23587_p1, RrC3058_p6, RrC455_p8, RrC6799_p1, RrC4536_p2, RrC3191_p3, RrC3549_p2, RrC3707_p2, RrC1690_p4, RrC13608_p1, RrC1859_p4, RrC14_p14, RrC4014_p1, RrC3372_p1, RrC4161_p2, RrC236_p5, RrC155_p2, RrC21565_p1,
RrC6314_p2, RrC3214_p4, RrC1023_p5, RrC6606_p2, RrC3826_p4, RrC30195_p1, RrC4479_p2, RrC8158_p1, RrC11683_p1, RrC2364_p1, RrC14909_p1, RrC452_p5, RrC5341_p3, RrC11023_p2, RrC877_p8, RrC1512_p3, RrC2209_p4, RrC764_p5, RrC30427_p1, RrC741_p4, RrC331_p3, RrC741_p3, RrC85_p9, RrC9352_p1, RrC6058_p1,
RrC5679_p1, RrC6720_p2, RrC14_p7, RrC5484_p1, RrC9537_p1, RrC12665_p1, RrC1011_p7, RrC13308_p1, RrC2634_p5, RrC7905_p1, RrC248_p1, RrC178_p6, RrC7510_p2, RrC2090_p4, RrC4998_p3, RrC558_p3, RrC17749_p2, RrC1981_p5, RrC15796_p1, RrC1293_p4, RrC15470_p1, RrC5491_p1, RrC15402_p2, RrC810_p2, RrC449_p3,
RrC12141_p2, RrC15128_p1, RrC54_p10, RrC1084_p3, RrC1796_p2, RrC5550_p3, RrC5532_p1, RrC2471_p6, RrC14_p8, RrC7483_p1, RrC10279_p1, RrC3728_p3, RrC22186_p1, RrC5200_p2, RrC94_p5, RrC3603_p1, RrC1695_p1, RrC912_p3, RrC165_p8, RrC5945_p3, RrC1191_p2, RrC4901_p1, RrC10354_p1, RrC22305_p1, RrC3051_p1,
RrC94_p9, RrC8124_p2, RrC4995_p2, RrC2498_p2, RrC1449_p1, RrC6379_p2, RrC6820_p3, RrC5358_p2, RrC838_p2, RrC8533_p1, RrC4723_p2, RrC6638_p2, RrC2261_p1, RrC258_p2, RrC28_p3, RrC413_p9, RrC5087_p1, RrC10538_p1, RrC2961_p2, RrC26095_p1
